Chlorophyll biosynthesis in Histidinibacterium aquaticum

Class: Porphyrin-containing compound metabolism. Proteins placed by automatic annotation (unreviewed entries).

Member: magnesium-protoporphyrin IX monomethyl ester (oxidative) cyclase (EC 1.14.13.81). Genes: acsF (F3S47_13995, A0A5J5GFH7)
  Mg-protoporphyrin IX 13-monomethyl ester + 3 NADPH + 3 O2 + 2 H(+) = 3,8-divinyl protochlorophyllide a + 3 NADP(+) + 5 H2O [RHEA:33235]
Member: 3,8-divinyl protochlorophyllide a 8-vinyl-reductase (NADPH) (EC 1.3.1.75). Genes: F3S47_15845 (A0A5J5GEX1)
  protochlorophyllide a + NADP(+) = 3,8-divinyl protochlorophyllide a + NADPH + H(+) [RHEA:48884]
